Organism: Aestuariispira insulae. Proteins placed by automatic annotation (unreviewed entries).

Sub-pathway: thiamine phosphate from 4-amino-2-methyl-5-diphosphomethylpyrimidine and 4-methyl-5-(2-phosphoethyl)-thiazole
Step 1 of 1: thiamine phosphate synthase (EC 2.5.1.3). Genes: thiE (DFP90_105139, A0A3D9HJX0)
  2-[(2R,5Z)-2-carboxy-4-methylthiazol-5(2H)-ylidene]ethyl phosphate + 4-amino-2-methyl-5-(diphosphooxymethyl)pyrimidine + 2 H(+) = thiamine phosphate + CO2 + diphosphate [RHEA:47844]
  4-methyl-5-(2-phosphooxyethyl)-thiazole + 4-amino-2-methyl-5-(diphosphooxymethyl)pyrimidine + H(+) = thiamine phosphate + diphosphate [RHEA:22328]
  2-(2-carboxy-4-methylthiazol-5-yl)ethyl phosphate + 4-amino-2-methyl-5-(diphosphooxymethyl)pyrimidine + 2 H(+) = thiamine phosphate + CO2 + diphosphate [RHEA:47848]
Step 1 of 1: thiamine phosphate synthase (EC 2.5.1.3). Genes: DFP90_103262 (A0A3D9HPQ9)
  2-(2-carboxy-4-methylthiazol-5-yl)ethyl phosphate + 4-amino-2-methyl-5-(diphosphooxymethyl)pyrimidine + 2 H(+) = thiamine phosphate + CO2 + diphosphate [RHEA:47848]
  2-[(2R,5Z)-2-carboxy-4-methylthiazol-5(2H)-ylidene]ethyl phosphate + 4-amino-2-methyl-5-(diphosphooxymethyl)pyrimidine + 2 H(+) = thiamine phosphate + CO2 + diphosphate [RHEA:47844]
  4-methyl-5-(2-phosphooxyethyl)-thiazole + 4-amino-2-methyl-5-(diphosphooxymethyl)pyrimidine + H(+) = thiamine phosphate + diphosphate [RHEA:22328]

Sub-pathway: thiamine diphosphate from thiamine phosphate
Step 1 of 1: thiamine-phosphate kinase (EC 2.7.4.16). Genes: thiL (DFP90_101159, A0A3D9HVF9)
  thiamine phosphate + ATP = thiamine diphosphate + ADP [RHEA:15913]

Not placed at a step:
Member: phosphomethylpyrimidine synthase (EC 4.1.99.17). Genes: thiC (DFP90_104253, A0A3D9HNA5)
  5-amino-1-(5-phospho-beta-D-ribosyl)imidazole + S-adenosyl-L-methionine = 4-amino-2-methyl-5-(phosphooxymethyl)pyrimidine + CO + 5'-deoxyadenosine + formate + L-methionine + 3 H(+) [RHEA:24840]
Member: thiazole synthase (EC 2.8.1.10). Genes: thiG (DFP90_103261, A0A3D9HPS1)
  [ThiS sulfur-carrier protein]-C-terminal-Gly-aminoethanethioate + 2-iminoacetate + 1-deoxy-D-xylulose 5-phosphate = [ThiS sulfur-carrier protein]-C-terminal Gly-Gly + 2-[(2R,5Z)-2-carboxy-4-methylthiazol-5(2H)-ylidene]ethyl phosphate + 2 H2O + H(+) [RHEA:26297]
Other members. Genes: DFP90_10792 (A0A3D9HGH3), DFP90_103259 (A0A3D9HPN8)

Pathway: thiamine diphosphate biosynthesis (cofactor biosynthesis) in Aestuariispira insulae.
